# Protein modification > phosphorylation > TKL protein kinase superfamily > LRR-VI protein kinase families > protein kinase (LRR-VI-1)

Organism: Ananas comosus
Source: MapMan bin assignment (PLAZA 5.0)

Genes assigned to this bin (5):
Aco003648 Aco009845 LOC109723228 LOC109713071 LOC109710139

Identifier: 18.4.1.6.1
Parent bin: Protein modification > phosphorylation > TKL protein kinase superfamily > LRR-VI protein kinase families
